MapMan bin: Lipid metabolism > fatty acid biosynthesis > acetyl-CoA generation > plastidial pyruvate dehydrogenase complex > E1 pyruvate dehydrogenase subcomplex > subunit beta
Species: Punica granatum
Database: MapMan bin assignment (PLAZA 5.0)
Identifier: 5.1.2.2.1.2
Parent bin: Lipid metabolism > fatty acid biosynthesis > acetyl-CoA generation > plastidial pyruvate dehydrogenase complex > E1 pyruvate dehydrogenase subcomplex

Genes assigned to this bin (1):
- PGR031G1194
